# Carbohydrate metabolism > oxidative pentose phosphate pathway > oxidative phase > 6-phosphogluconate dehydrogenase

Organism: Brassica rapa
Source: MapMan bin assignment (PLAZA 5.0)

Genes assigned to this bin (4):
- BraA04t17116Z
- BraA09t37066Z
- BraSC141t45623Z
- BraA05t23143Z

Identifier: 3.9.1.3
Parent bin: Carbohydrate metabolism > oxidative pentose phosphate pathway > oxidative phase
